L-proline degradation into L-glutamate in Lucilia cuprina

Class: Amino-acid degradation. Proteins placed by automatic annotation (unreviewed entries).

Sub-pathway: L-glutamate from L-proline
Step 2 of 2: L-glutamate gamma-semialdehyde dehydrogenase (EC 1.2.1.88). Genes: FF38_07849 (A0A0L0BXU8), FF38_09302 (A0A0L0CEV1)
  L-glutamate 5-semialdehyde + NAD(+) + H2O = L-glutamate + NADH + 2 H(+) [RHEA:30235]
